Pathway: RNA degradation - Helicobacter cetorum MIT 00-7128
KEGG pathway hce03018
Organism: Helicobacter cetorum MIT 00-7128 (Prokaryotes > Bacteria > Campylobacterota > Helicobacter)
Projected from a reference pathway through KEGG orthologs, so not all of it need apply to this organism.
Class: Genetic Information Processing > Folding, sorting and degradation

The correct processing, quality control and turnover of cellular RNA molecules are critical to many aspects in the expression of genetic information. In eukaryotes, two major pathways of mRNA decay exist and both pathways are initiated by poly(A) shortening of the mRNA. In the 5' to 3' pathway, this is followed by decapping which then permits the 5' to 3' exonucleolytic degradation of transcripts. In the 3' to 5' pathway, the exosome, a large multisubunit complex, plays a key role. The exosome exists in archaeal cells, too. In bacteria, endoribonuclease E, a key enzyme involved in RNA decay and processing, organizes a protein complex called degradosome. RNase E or R interacts with the phosphate-dependent exoribonuclease polynucleotide phosphorylase, DEAD-box helicases, and additional factors in the RNA-degrading complex.

Genes:
* HCW_02645: RNA pyrophosphohydrolase [K08311; EC 3.6.1.-]
* eno (HCW_02940): enolase [K01689; EC 4.2.1.11]
* HCW_03225: polynucleotide phosphorylase/polyadenylase [K00962; EC 2.7.7.8]
* HCW_02200: ribonuclease R [K12573; EC 3.1.13.1]
* HCW_06670: ATP-dependent RNA helicase [K05592; EC 5.6.2.7]
* rho (HCW_05225): transcription termination factor Rho [K03628]
* HCW_04680: phosphodiesterase [K18682; EC 3.1.-.-]
* HCW_01835: ATP/GTP binding protein [K12574; EC 3.1.-.-]
* dnaK (HCW_00045): molecular chaperone DnaK [K04043]
* groEL (HCW_00325): chaperonin GroEL [K04077; EC 5.6.1.7]
* HCW_03715: polyphosphate kinase [K00937; EC 2.7.4.1]
* HCW_06400: poly(A) polymerase [K00970; EC 2.7.7.19]
